One subsystem of Gut microbiome atlas model msp_0231, a genome-scale metabolic model of unclassified Erysipelotrichaceae (metagenomic species pangenome msp_0231): 18 reactions.
The model file names no subsystems; reactions are grouped by the subsystem or pathway that their identifiers have in BiGG, VMH, KEGG or MetaCyc, so a group may be only a fragment of its pathway.

1. Hexosaminidase, EC 3.2.1.52
   H2O + Chitobiose => 2 N-Acetyl-D-glucosamine  (cytosol)

2. Protein-N(pai)-phosphohistidine:sugar N(pai)-phosphotransferase, EC 2.7.1.69
   H+ + N-Acetyl-D-glucosamine + Protein N-pros-phosphohistidine => N-Acetyl-D-glucosamine 6-phosphate + Protein histidine  (cytosol)

3. N-Acetyl-D-glucosamine-6-phosphate amidohydrolase, EC 3.5.1.25
   H2O + N-Acetyl-D-glucosamine 6-phosphate => Acetate + D-Glucosamine phosphate  (cytosol)

4. D-Glucosamine-6-phosphate ketol-isomerase(deaminating), EC 3.5.99.6
   H2O + D-Glucosamine phosphate <=> NH3 + D-fructose-6-phosphate  (cytosol)

5. D-Glucosamine 1-phosphate 1,6-phosphomutase, EC 5.4.2.10, 5.4.2.2
   D-Glucosamine1-phosphate <=> D-Glucosamine phosphate  (cytosol)

6. N-Acetyl-D-glucosamine 6-phosphate 2-epimerase, EC 5.1.3.9
   N-Acetyl-D-glucosamine 6-phosphate <=> N-Acetylmannosamine 6-phosphate  (cytosol)

7. Protein-N(pai)-phosphohistidine:sugar N(pai)-phosphotransferase, EC 2.7.1.69
   N-Acetylmuramate + Protein N-pros-phosphohistidine <=> Protein histidine + MurNAc 6-phosphate  (cytosol)

8. N-acetylmuramate 6-phosphate hydrolase, EC 4.2.1.126
   H2O + MurNAc 6-phosphate => D-Lactate + N-Acetyl-D-glucosamine 6-phosphate  (cytosol)

9. CTP:N-acylneuraminate cytidylyltransferase, EC 2.7.7.43
   CTP + Neu5Ac => PPi + CMP-N-acetylneuraminate  (cytosol)

10. N-Acetylneuraminate pyruvate-lyase, EC 4.1.3.3
   Neu5Ac <=> Pyruvate + N-Acetyl-D-mannosamine  (cytosol)

11. CTP:N-acylneuraminate cytidylyltransferase, EC 2.7.7.43
   CTP + NeuNGc => PPi + CMP-NeuNGc  (cytosol)

12. Acetyl-CoA:D-glucosamine-1-phosphate N-acetyltransferase, EC 2.3.1.157, 2.3.1.4
   Acetyl-CoA + D-Glucosamine1-phosphate => CoA + H+ + N-Acetyl-D-glucosamine1-phosphate  (cytosol)

13. UTP:N-acetyl-alpha-D-glucosamine-1-phosphate uridylyltransferase, EC 2.7.7.23
   UTP + N-Acetyl-D-glucosamine1-phosphate <=> PPi + UDP-N-acetylglucosamine  (cytosol)

14. UDP-N-acetyl-D-glucosamine 2-epimerase, EC 5.1.3.14
   UDP-N-acetylglucosamine <=> UDP-N-acetyl-D-mannosamine  (cytosol)

15. rxn01953, EC 3.1.4.-, 5.1.3.14
   H2O + UDP-N-acetyl-D-mannosamine => UDP + N-Acetyl-D-mannosamine  (cytosol)

16. Phosphoenolpyruvate:UDP-N-acetyl-D-glucosamine, EC 2.5.1.7
   UDP-N-acetylglucosamine + Phosphoenolpyruvate <=> Phosphate + H+ + UDP-N-acetylglucosamine enolpyruvate  (cytosol)

17. UDP-N-acetylmuramate:NADP+ oxidoreductase, EC 1.1.1.158
   NADH + H+ + UDP-N-acetylglucosamine enolpyruvate => NAD + UDP-MurNAc  (cytosol)

18. UDP-N-acetylmuramate:NADP+ oxidoreductase, EC 1.1.1.158
   NADPH + H+ + UDP-N-acetylglucosamine enolpyruvate => NADP + UDP-MurNAc  (cytosol)

Subsystem: Amino sugar and nucleotide sugar metabolism